Helicobacter pylori oki673

Carbohydrate-active enzymes of this genome, by CAZy family (locus or protein name [GenBank protein]).
Taxonomy ID: 1382925
Lineage: cellular organisms; Bacteria; Pseudomonadati; Campylobacterota; Epsilonproteobacteria; Campylobacterales; Helicobacteraceae; Helicobacter; Helicobacter pylori
Glycoside Hydrolases (GH) in 3 proteins; GlycosylTransferases (GT) in 25 proteins; Carbohydrate Esterases (CE) in 1 proteins; Carbohydrate-Binding Modules (CBM) in 1 proteins

GH23
  HPOKI673_03280 [AHN41873.1]
GH23+CBM50
  HPOKI673_00090 [AHN41315.1]
GH33
  HPOKI673_02950 [AHN41814.1]
GT2
  HPOKI673_00590 [AHN41396.1]
GT4
  HPOKI673_05100 [AHN42176.1]
GT8
  HPOKI673_01120 [AHN41494.1]
  HPOKI673_07040 [AHN42516.1]
  HPOKI673_00875 [AHN41449.1]
  HPOKI673_05485 [AHN42242.1]
  HPOKI673_05490 [AHN42243.1]
GT9
  HPOKI673_05950 [AHN42327.1]
  HPOKI673_01510 [AHN41560.1]
  HPOKI673_02385 [AHN41721.1]
  HPOKI673_06455 [AHN42417.1]
GT10
  HPOKI673_03310 [AHN41879.1]
  HPOKI673_05330 [AHN42215.1]
GT11
  HPOKI673_00545 [AHN41388.1]
GT19
  HPOKI673_04400 [AHN42074.1]
GT25
  HPOKI673_04205 [AHN42037.1]
  HPOKI673_04085 [AHN42016.1]
  HPOKI673_03145 [AHN41849.1]
  HPOKI673_03150 [AHN41850.1]
GT28
  HPOKI673_05750 [AHN42290.1]
GT30
  HPOKI673_04870 [AHN42152.1]
GT51
  HPOKI673_03045 [AHN41830.1]
GT119
  HPOKI673_00145 [AHN41326.1]
GT121
  HPOKI673_02140 [AHN41677.1]
GTnc
  HPOKI673_01750 (fragment) [AHN41608.1]
CE11
  HPOKI673_02080 [AHN41665.1]